Metabolic network seed_Seed220668_1 of Lactiplantibacillus plantarum (strain ATCC BAA-793 / NCIMB 8826 / WCFS1) (Lactobacillus plantarum): one group of reactions.

- Carbamoyl-phosphate:L-ornithine carbamoyltransferase (rxn01019): carbamoyl phosphate + L-ornithine => H(+) + L-citrulline + phosphate [cytoplasm]. Genes: peg.444
- Methyltransferase (rxn11944): S-adenosyl-L-homocysteine + H(+) + 5-methyltetrahydropteroyltri-L-glutamate <=> tetrahydropteroyltri-L-glutamate + S-adenosyl-L-methionine [cytoplasm]. Genes: peg.1139
- 5-Methyltetrahydropteroyltri-L-glutamate:L-homocysteine S-methyltransferase (rxn03052): tetrahydropteroyltri-L-glutamate + L-methionine <=> L-homocysteine + 5-methyltetrahydropteroyltri-L-glutamate [cytoplasm]. Genes: peg.1139
- R06859 (rxn04674): S-adenosyl-L-methionine + demethylphylloquinone => S-adenosyl-L-homocysteine + phylloquinone + H(+) [cytoplasm]. Genes: peg.2786
- 10-Formyltetrahydrofolate:5'-phosphoribosylglycinamide formyltransferase (rxn03004): N(2)-formyl-N(1)-(5-phospho-beta-D-ribosyl)glycinamide + (6S)-5,6,7,8-tetrahydrofolate + H(+) <=> N(1)-(5-phospho-beta-D-ribosyl)glycinamide + (6R)-10-formyltetrahydrofolate [cytoplasm]. Genes: peg.2241
- 5,10-Methylenetetrahydrofolate:glycine hydroxymethyltransferase (rxn00692): (6S)-5,6,7,8-tetrahydrofolate + L-serine <=> (6R)-5,10-methylene-5,6,7,8-tetrahydrofolate + glycine + H2O [cytoplasm]. Genes: peg.1973
- 5,10-Methylenetetrahydrofolate:3-methyl-2-oxobutanoate hydroxymethyltransferase (rxn00912): (6S)-5,6,7,8-tetrahydrofolate + 2-dehydropantoate <=> (6R)-5,10-methylene-5,6,7,8-tetrahydrofolate + 3-methyl-2-oxobutanoate + H2O [cytoplasm]
- 5,10-Methylenetetrahydrofolate:dUMP C-methyltransferase (rxn01520): (6R)-5,10-methylene-5,6,7,8-tetrahydrofolate + dUMP => dTMP + 7,8-dihydrofolate [cytoplasm]. Genes: peg.1551
- 10-Formyltetrahydrofolate:5'-phosphoribosyl-5-amino-4-imidazolecarboxamide formyltransferase (rxn03137): 5-amino-1-(5-phospho-beta-D-ribosyl)imidazole-4-carboxamide + (6R)-10-formyltetrahydrofolate <=> (6S)-5,6,7,8-tetrahydrofolate + 5-formamido-1-(5-phospho-D-ribosyl)imidazole-4-carboxamide [cytoplasm]. Genes: peg.2240
- S-Adenosyl-L-methionine:L-homocysteine S-methyltransferase (rxn00452): S-adenosyl-L-methionine + L-homocysteine => S-adenosyl-L-homocysteine + H(+) + L-methionine [cytoplasm]. Genes: peg.1080
- UDP-L-rhamnose:flavonol-3-O-D-glucoside L-rhamnosyltransferase (rxn03397): S-adenosyl-L-methionine + 6-methoxy-2-all-trans-octaprenyl-1,4-benzoquinone => S-adenosyl-L-homocysteine + 2-methoxy-5-methyl-6-all-trans-octaprenyl-1,4-benzoquinone + H(+) [cytoplasm]. Genes: peg.2786
- carbamoyl-phosphate:L-aspartate carbamoyltransferase (rxn01018): L-aspartate + carbamoyl phosphate => N-carbamoyl-L-aspartate + H(+) + phosphate [cytoplasm]. Genes: peg.2229

Group: Transferases: transferring one-carbon groups (EC 2.1)
